Folate transport and metabolism - Paulownia witches'-broom phytoplasma
KEGG pathway pwp04981
Organism: Paulownia witches'-broom phytoplasma (Prokaryotes > Bacteria > Mycoplasmatota > Phytoplasma)
Projected from a reference pathway through KEGG orthologs, so not all of it need apply to this organism.
Class: Organismal Systems > Digestive system

Genes:
* HGD80_00495: dihydrofolate reductase [K00287; EC 1.5.1.3]
* HGD80_04460: serine hydroxymethyltransferase [K00600; EC 2.1.2.1]
* HGD80_00490: thymidylate synthase [K00560; EC 2.1.1.45]
